Type V secretion system in Aliiglaciecola LCG003

Genome GCF_030316135.1 (Gammaproteobacteria); 2 of 4 orthologous groups present.

- FhaC, Two-partner (type Vb) secretion system  protein, HlyB/FhaC/ShlB/HecB family (COG2831): QR722_RS02385 (WP_286285156.1, 550 aa)
- TamB, Autotransporter translocation and assembly protein TamB (COG2911): QR722_RS17445 (WP_286284239.1, 1268 aa)
Not found in this genome: Hia (COG5295), EstA (COG5571)
